# Glycine Biosynthesis (PW400659)

Organism: Bacteroides cellulosilyticus DSM 14838
Category: Metabolic
Propagated by homology from PW000808

## Description
Glycine biosynthesis is dependent on L-serine. L-serine is enters the cell through transporters (serine / threonine:H+ symporter TdcC, serine/threonine: Na symporter , serine:H+ symporter SdaC) and then proceeds through reversible reaction with a tetrahydrofolic acid through a serine hydroxymethyltransferase enzyme in order to produce glycine, 5,10-methylene tetrahydrofolate and water. 5,10-methylene tetrahydrofolate is a major source of one-carbon units used in other metabolic pathways.

## Genes in the diagram
BACCELL_04198, BACCELL_02471, BACCELL_03436, glyA

## Compounds and other labels in the diagram
5,10-Methylene-THF; Glycine; Hydrogen Ion; L-Serine; Sodium; Tetrahydrofolic acid; Water